Path2Models BMID000000141866: Benzoate degradation
Organism: Pyrobaculum sp. 1860
5 reactions and 10 genes.
The model assigns no subsystems; reactions are grouped by the KEGG pathway of their KEGG reaction, so a group may be only a fragment of its pathway. Arrows are two-way because the pipeline did not curate directions.

- CoA + acetoacetyl-CoA(4-) <-> 2 acetyl-CoA(4-) in the intracellular. Acetyl-CoA:acetyl-CoA C-acetyltransferase (EC 2.3.1.16, 2.3.1.9), encoded by P186_RS03900 [P186_0831] or P186_RS05200 [P186_1133] or P186_RS05205 [P186_1134] or P186_RS05235 [P186_1140] or P186_RS12120 [P186_2589] or P186_RS12580 [P186_2686]. KEGG R00238.
- H(+) + 4-Carboxy-2-hydroxymuconate semialdehyde <-> 3,4-dihydroxybenzoate + dioxygen in the intracellular. Protocatechuate:oxygen 4,5-oxidoreductase (decyclizing) (EC 1.13.11.8), encoded by P186_RS08825 [P186_1889]. KEGG R01632.
- H(+) + NADH(2-) + benzene + dioxygen <-> cis-1,2-dihydrobenzene-1,2-diol + NAD(+) in the intracellular. benzene,NADH:oxygene 1,2-oxidoreductase (EC 1.14.12.3), encoded by P186_RS08795 [P186_1883] or P186_RS08820 [P186_1888]. KEGG R03543.
- H2O + crotonoyl-CoA(4-) <-> (S)-3-hydroxybutanoyl-CoA(4-) in the intracellular. (S)-3-Hydroxybutanoyl-CoA hydro-lyase (EC 4.2.1.-, 4.2.1.116, 4.2.1.17, 4.2.1.55), encoded by P186_RS12600 [P186_2690]. KEGG R03026.
- H(+) + acetoacetyl-CoA(4-) + NADPH <-> (S)-3-hydroxybutanoyl-CoA(4-) + NADP(+) in the intracellular. (S)-3-Hydroxybutanoyl-CoA:NADP+ oxidoreductase (EC 1.1.1.157, 1.1.1.35), encoded by P186_RS12600 [P186_2690]. KEGG R01976.